L-threonine biosynthesis in Actinomadura citrea

Class: Amino-acid biosynthesis. Proteins placed by automatic annotation (unreviewed entries).

Sub-pathway: L-threonine from L-aspartate
Step 1 of 5: aspartate kinase (EC 2.7.2.4). Genes: BJ999_000028 (A0A7Y9G4C2)
  L-aspartate + ATP = 4-phospho-L-aspartate + ADP [RHEA:23776]
Step 2 of 5: aspartate-semialdehyde dehydrogenase (EC 1.2.1.11). Genes: asd (BJ999_000848, A0A7Y9K9C8)
  L-aspartate 4-semialdehyde + phosphate + NADP(+) = 4-phospho-L-aspartate + NADPH + H(+) [RHEA:24284]
Step 3 of 5: homoserine dehydrogenase (EC 1.1.1.3). Genes: BJ999_007094 (A0A7Y9GHU1)
  L-homoserine + NAD(+) = L-aspartate 4-semialdehyde + NADH + H(+) [RHEA:15757]
  L-homoserine + NADP(+) = L-aspartate 4-semialdehyde + NADPH + H(+) [RHEA:15761]
Step 4 of 5: homoserine kinase (EC 2.7.1.39). Genes: thrB (BJ999_007092, A0A7Y9GI67)
  L-homoserine + ATP = O-phospho-L-homoserine + ADP + H(+) [RHEA:13985]
Step 5 of 5: threonine synthase (EC 4.2.3.1). Genes: BJ999_007093 (A0A7Y9GHY0)
  O-phospho-L-homoserine + H2O = L-threonine + phosphate [RHEA:10840]
